# Fructose and mannose metabolism - Dietzia lutea
KEGG pathway dlu00051
Organism: Dietzia lutea (Prokaryotes > Bacteria > Actinomycetota > Dietzia)
The steps and any description are KEGG's general ones. This genome's genes are matched to them by orthology.
Class: Metabolism > Carbohydrate metabolism

GDP-Man biosynthesis, Fru-6P => GDP-Man (module M01000, complete in this genome):
(1) D-Fructose 6-phosphate <=> D-Mannose 6-phosphate. D-Mannose 6-phosphate <=> D-Fructose 6-phosphate (R00772, EC 5.3.1.8). Catalysed by mannose-6-phosphate isomerase: A6035_04880.
(2) D-Mannose 6-phosphate <=> D-Mannose 1-phosphate (R01818, EC 5.4.2.8). Catalysed by phosphomannomutase: A6035_04745, manB (A6035_04870).
(3) D-Mannose 1-phosphate => GDP-mannose. GTP + D-Mannose 1-phosphate <=> Diphosphate + GDP-mannose (R00885, EC 2.7.7.13). Catalysed by mannose-1-phosphate guanylyltransferase: A6035_04840.

Further reactions:
D-Fructose 6-phosphate => D-Fructose 1,6-bisphosphate. ATP + D-Fructose 6-phosphate <=> ADP + D-Fructose 1,6-bisphosphate (R00756, EC 2.7.1.11). Catalysed by ATP-dependent phosphofructokinase / diphosphate-dependent phosphofructokinase: A6035_09230.
D-Fructose 1,6-bisphosphate => D-Fructose 6-phosphate. D-Fructose 1,6-bisphosphate + H2O <=> D-Fructose 6-phosphate + Orthophosphate (R00762, EC 3.1.3.11). Catalysed by fructose-1,6-bisphosphatase II: glpX (A6035_10020).
D-Fructose 6-phosphate <=> D-Fructose 1,6-bisphosphate. Diphosphate + D-Fructose 6-phosphate <=> Orthophosphate + D-Fructose 1,6-bisphosphate (R00764, EC 2.7.1.90). Catalysed by ATP-dependent phosphofructokinase / diphosphate-dependent phosphofructokinase: A6035_09230.
D-Fructose 1,6-bisphosphate <=> D-Glyceraldehyde 3-phosphate. D-Fructose 1,6-bisphosphate <=> Glycerone phosphate + D-Glyceraldehyde 3-phosphate (R01068, EC 4.1.2.13). Catalysed by fructose-bisphosphate aldolase, class II: A6035_14265.
D-Glyceraldehyde 3-phosphate <=> Glycerone phosphate (R01015, EC 5.3.1.1). Catalysed by triosephosphate isomerase (TIM): A6035_08105.
D-Fructose 1-phosphate <=> Glycerone phosphate + D-Glyceraldehyde (R02568, EC 4.1.2.13). Catalysed by fructose-bisphosphate aldolase, class II: A6035_14265.
D-Fructose 1-phosphate => D-Fructose 1,6-bisphosphate. ATP + D-Fructose 1-phosphate <=> ADP + D-Fructose 1,6-bisphosphate (R13203, EC 2.7.1.56). Catalysed by 1-phosphofructokinase: A6035_16250.
D-Fructose => D-Fructose 1-phosphate. Protein N(pi)-phospho-L-histidine + D-Fructose <=> Protein histidine + D-Fructose 1-phosphate (R03232, EC 2.7.1.202). Catalysed by fructose PTS system EIIBC or EIIC component: A6035_16245.
D-Allose 6-phosphate <=> D-Allulose 6-phosphate (R09030, EC 5.3.1.6). Catalysed by ribose 5-phosphate isomerase B: A6035_05515.

Modules complete in this genome:
GDP-Man biosynthesis, Fru-6P => GDP-Man (M01000)
